Pathway: Bacterial chemotaxis - Campylobacter upsaliensis
KEGG pathway cux02030
Organism: Campylobacter upsaliensis (Prokaryotes > Bacteria > Campylobacterota > Campylobacter)
Derived from the reference map by orthology, which does not show that the pathway is active here.
Class: Cellular Processes > Cell motility

Interactions and regulation (reference wiring, genes placed by orthology)
  cheA activates cheY, cheB' and cheV by phosphorylation.
  cheB' activates and inhibits CUP3940_0037 [mcp] group (CUP3940_0037 [mcp], CUP3940_0048 [mcp], CUP3940_0238 [mcp], CUP3940_0972 [mcp], CUP3940_1346 [mcp], CUP3940_1382 [mcp]) by demethylation.
  CUP3940_0037 [mcp] group activates the complex of cheW + cheA.
  cheY acts indirectly on the complex of fliY/fliN + fliM + fliG.
  The complex of fliY/fliN + fliM + fliG acts indirectly on the complex of motA + motB.
  cheR activates and inhibits CUP3940_0037 [mcp] group by methylation.
  fliY/fliN inhibits cheY by dephosphorylation.

Genes
  CUP3940_0037: Cache sensor-containing MCP-domain signal transduction protein [K03406]
  CUP3940_0048: 4HB sensor-containing MCP-domain signal transduction protein [K03406]
  CUP3940_0238: Cache sensor-containing MCP-domain signal transduction protein [K03406]
  CUP3940_0972: MCP-domain signal transduction protein [K03406]
  CUP3940_1346: MCP-domain signal transduction protein [K03406]
  CUP3940_1382: Cache sensor-containing MCP-domain signal transduction protein [K03406]
  cheA (CUP3940_0531): chemotaxis sensory histidine kinase [K03407; EC 2.7.13.3]
  cheW (CUP3940_0532): purine-binding chemotaxis protein CheW [K03408]
  cheY (CUP3940_1110): chemotaxis regulatory protein [K03413]
  cheB' (CUP3940_0505): MCP protein-glutamate methylesterase [K03412; EC 3.1.1.61, 3.5.1.44]
  cheV (CUP3940_0530): chemotaxis signal transduction protein CheV [K03415]
  cheR (CUP3940_0504): MCP protein methyltransferase [K00575; EC 2.1.1.80]
  fliG (CUP3940_1097): flagellar motor switch C-ring protein FliG [K02410]
  fliM (CUP3940_0639): flagellar motor switch C-ring protein FliM [K02416]
  fliY (CUP3940_0640): flagellar motor switch C-ring protein FliY [K02417]
  fliN (CUP3940_0910): flagellar motor switch C-ring protein FliN [K02417]
  motA (CUP3940_1231): flagellar motor stator protein [K02556]
  motB (CUP3940_1232): flagellar motor stator protein [K02557]
